Pathway: Histidine metabolism - Veillonella parvula
KEGG pathway vpr00340
Organism: Veillonella parvula (Prokaryotes > Bacteria > other Bacillota > Veillonella)
Genes are placed on KEGG's reference pathway by orthology. The organism may not use every step.
Class: Metabolism > Amino acid metabolism

Histidine biosynthesis, PRPP => histidine (module M00026, complete in this genome):
1) 5-Phospho-alpha-D-ribose 1-diphosphate <=> 1-(5-Phospho-D-ribosyl)-ATP. 1-(5-Phospho-D-ribosyl)-ATP + Diphosphate <=> ATP + 5-Phospho-alpha-D-ribose 1-diphosphate (R01071, EC 2.4.2.17). Catalysed by ATP phosphoribosyltransferase: Vpar_0125.
2) 1-(5-Phospho-D-ribosyl)-ATP => Phosphoribosyl-AMP. 1-(5-Phospho-D-ribosyl)-ATP + H2O <=> Phosphoribosyl-AMP + Diphosphate (R04035, EC 3.6.1.31). Catalysed by phosphoribosyl-ATP pyrophosphohydrolase: Vpar_0131.
3) Phosphoribosyl-AMP => 5-(5-Phospho-D-ribosylaminoformimino)-1-(5-phosphoribosyl)-imidazole-4-carboxamide. Phosphoribosyl-AMP + H2O <=> 5-(5-Phospho-D-ribosylaminoformimino)-1-(5-phosphoribosyl)-imidazole-4-carboxamide (R04037, EC 3.5.4.19). Catalysed by phosphoribosyl-AMP cyclohydrolase: Vpar_0130.
4) 5-(5-Phospho-D-ribosylaminoformimino)-1-(5-phosphoribosyl)-imidazole-4-carboxamide <=> N-(5'-Phospho-D-1'-ribulosylformimino)-5-amino-1-(5''-phospho-D-ribosyl)-4-imidazolecarboxamide (R04640, EC 5.3.1.16). Catalysed by phosphoribosylformimino-5-aminoimidazole carboxamide ribotide isomerase: Vpar_0128.
5) N-(5'-Phospho-D-1'-ribulosylformimino)-5-amino-1-(5''-phospho-D-ribosyl)-4-imidazolecarboxamide => D-erythro-1-(Imidazol-4-yl)glycerol 3-phosphate. N-(5'-Phospho-D-1'-ribulosylformimino)-5-amino-1-(5''-phospho-D-ribosyl)-4-imidazolecarboxamide + L-Glutamine <=> D-erythro-1-(Imidazol-4-yl)glycerol 3-phosphate + 1-(5'-Phosphoribosyl)-5-amino-4-imidazolecarboxamide + L-Glutamate (R04558, EC 4.3.2.10). Catalysed by imidazole glycerol-phosphate synthase subunit HisF: Vpar_0129; imidazole glycerol-phosphate synthase subunit HisH: Vpar_0133.
6) D-erythro-1-(Imidazol-4-yl)glycerol 3-phosphate => 3-(Imidazol-4-yl)-2-oxopropyl phosphate. D-erythro-1-(Imidazol-4-yl)glycerol 3-phosphate <=> 3-(Imidazol-4-yl)-2-oxopropyl phosphate + H2O (R03457, EC 4.2.1.19). Catalysed by imidazoleglycerol-phosphate dehydratase: Vpar_0127.
7) 3-(Imidazol-4-yl)-2-oxopropyl phosphate <=> L-Histidinol phosphate. L-Histidinol phosphate + 2-Oxoglutarate <=> 3-(Imidazol-4-yl)-2-oxopropyl phosphate + L-Glutamate (R03243, EC 2.6.1.9). Catalysed by histidinol-phosphate aminotransferase: Vpar_0132.
8) L-Histidinol phosphate => L-Histidinol. L-Histidinol phosphate + H2O <=> L-Histidinol + Orthophosphate (R03013, EC 3.1.3.15). Catalysed by histidinol-phosphatase (PHP family): Vpar_0123.
9) L-Histidinol => L-Histidinal. L-Histidinol + NAD+ <=> L-Histidinal + NADH + H+ (R03012, EC 1.1.1.23). Catalysed by histidinol dehydrogenase: Vpar_0126.
10) L-Histidinal => L-Histidine. L-Histidinal + H2O + NAD+ <=> L-Histidine + NADH + H+ (R01163, EC 1.1.1.23). Catalysed by histidinol dehydrogenase: Vpar_0126.

Further reactions:
* Imidazole-4-acetaldehyde => Imidazole-4-acetate. Imidazole-4-acetaldehyde + NAD+ + H2O <=> Imidazole-4-acetate + NADH + H+ (R04065, EC 1.2.1.3). Catalysed by aldehyde dehydrogenase (NAD+): Vpar_1382.

Modules complete in this genome:
* Histidine biosynthesis, PRPP => histidine (M00026)
